A KEGG organism pathway
Organism: Bacteroides hominis Tbg-22
Projected from a reference pathway through KEGG orthologs, so not all of it need apply to this organism.
Only part of this genome's gene assignments is listed here.

## Reactions
Succinate + Quinone => Fumarate + Hydroquinone. Quinone + Succinate <=> Hydroquinone + Fumarate (R02164, EC 1.3.5.1). Catalysed by succinate dehydrogenase cytochrome b subunit: OXB14_003235.
Ubiquinone + NADH + H+ => Ubiquinol + NAD+. Ubiquinone + NADH + H+ + 4 H+ <=> Ubiquinol + NAD+ + 4 H+ (R11945, EC 7.1.1.2). Catalysed by NADH-quinone oxidoreductase subunit H: nuoH (OXB14_007315).

## Other genes on the map
atpE (OXB14_012765): F-type H+-transporting ATPase subunit c [K02110]
atpA (OXB14_012780): F-type H+/Na+-transporting ATPase subunit alpha [K02111; EC 7.1.2.2, 7.2.2.1]
atpD (OXB14_012745): F-type H+/Na+-transporting ATPase subunit beta [K02112; EC 7.1.2.2, 7.2.2.1]
atpC (OXB14_012750): F-type H+-transporting ATPase subunit epsilon [K02114]

Name of this pathway: Oxidative phosphorylation - Bacteroides hominis Tbg-22
KEGG pathway bhom00190
Class: Metabolism > Energy metabolism

## Modules complete in this genome
F-type ATPase, prokaryotes and chloroplasts (M00157)
